L-histidine degradation into L-glutamate in Chryseobacterium wanjuense

Class: Amino-acid degradation. Proteins placed by automatic annotation (unreviewed entries).

Sub-pathway: N-formimidoyl-L-glutamate from L-histidine
Step 1 of 3: histidine ammonia-lyase (EC 4.3.1.3). Genes: SAMN05421841_4170 (A0A1I0S3T5)
  L-histidine = trans-urocanate + NH4(+) [RHEA:21232]
Step 2 of 3: urocanate hydratase (EC 4.2.1.49). Genes: SAMN05421841_0925 (A0A1I0P0T1)
  4-imidazolone-5-propanoate = trans-urocanate + H2O [RHEA:13101]

Sub-pathway: L-glutamate from N-formimidoyl-L-glutamate (hydrolase route)
Step 1 of 1: formimidoylglutamase (EC 3.5.3.8). Genes: hutG (SAMN05421841_3975, A0A1I0S312)
  N-formimidoyl-L-glutamate + H2O = formamide + L-glutamate [RHEA:22492]
